Organism: Coprothermobacter proteolyticus DSM 5265. Proteins placed by automatic annotation (unreviewed entries).

Sub-pathway: L-asparagine from L-aspartate (ammonia route)
Step 1 of 1: aspartate--ammonia ligase (EC 6.3.1.1). Genes: asnA (COPRO5265_1482, B5Y660)
  L-aspartate + NH4(+) + ATP = L-asparagine + AMP + diphosphate + H(+) [RHEA:11372]

Pathway: L-asparagine biosynthesis (amino-acid biosynthesis) in Coprothermobacter proteolyticus DSM 5265.
